Pathway: Glycerophospholipid metabolism - Paraburkholderia kururiensis
KEGG pathway phun00564
Organism: Paraburkholderia kururiensis (Prokaryotes > Bacteria > Betaproteobacteria > Paraburkholderia)
The steps and any description are KEGG's general ones. This genome's genes are matched to them by orthology.
Only part of this genome's gene assignments is listed here.
Class: Metabolism > Lipid metabolism

## Reactions
CDP-diacylglycerol => Phosphatidylserine. CDP-diacylglycerol + L-Serine <=> CMP + Phosphatidylserine (R01800, EC 2.7.8.8). Catalysed by CDP-diacylglycerol---serine O-phosphatidyltransferase: pssA (U0042_24240).
Phosphatidylcholine => Choline phosphate + 1,2-Diacyl-sn-glycerol. Phosphatidylcholine + H2O <=> 1,2-Diacyl-sn-glycerol + Choline phosphate (R01312, EC 3.1.4.3). Catalysed by phospholipase C: U0042_04640.
sn-Glycero-3-phosphocholine => sn-Glycerol 3-phosphate + Choline. sn-Glycero-3-phosphocholine + H2O <=> Choline + sn-Glycerol 3-phosphate (R01030, EC 3.1.4.46). Catalysed by glycerophosphoryl diester phosphodiesterase: ugpQ (U0042_17610).
sn-Glycerol 3-phosphate <=> Glycerone phosphate. sn-Glycerol 3-phosphate + FAD <=> Glycerone phosphate + FADH2 (R00848, EC 1.1.5.3). Catalysed by glycerol-3-phosphate dehydrogenase: glpD (U0042_21455).
sn-Glycerol 3-phosphate => 1-Acyl-sn-glycerol 3-phosphate. Acyl phosphate + sn-Glycerol 3-phosphate <=> 1-Acyl-sn-glycerol 3-phosphate + Orthophosphate (R12241, EC 2.3.1.275). Catalysed by acyl phosphate:glycerol-3-phosphate acyltransferase: plsY (U0042_15880).
Phosphatidylethanolamine => Ethanolamine phosphate + 1,2-Diacyl-sn-glycerol. Phosphatidylethanolamine + H2O <=> 1,2-Diacyl-sn-glycerol + Ethanolamine phosphate (R02052, EC 3.1.4.3). Catalysed by phospholipase C: U0042_04640.
Ethanolamine <=> Acetaldehyde. Ethanolamine <=> Acetaldehyde + Ammonia (R00749, EC 4.3.1.7). Catalysed by ethanolamine ammonia-lyase large subunit: U0042_19670; ethanolamine ammonia-lyase small subunit: eutC (U0042_19675).
sn-Glycero-3-phosphoethanolamine => Ethanolamine + sn-Glycerol 3-phosphate. sn-Glycero-3-phosphoethanolamine + H2O <=> Ethanolamine + sn-Glycerol 3-phosphate (R01470, EC 3.1.4.46). Catalysed by glycerophosphoryl diester phosphodiesterase: ugpQ.
CDP-diacylglycerol => Phosphatidylglycerophosphate. CDP-diacylglycerol + sn-Glycerol 3-phosphate <=> CMP + Phosphatidylglycerophosphate (R01801, EC 2.7.8.5). Catalysed by CDP-diacylglycerol---glycerol-3-phosphate 3-phosphatidyltransferase: pgsA (U0042_13900).
Phosphatidylglycerophosphate => Phosphatidylglycerol. Phosphatidylglycerophosphate + H2O <=> Phosphatidylglycerol + Orthophosphate (R02029, EC 3.1.3.27). Catalysed by phosphatidylglycerophosphatase A: U0042_16610.
Phosphatidylglycerol => 1,2-Diacyl-sn-glycerol + 1,2-Diacyl-sn-glycerol. Phosphatidylglycerol + H2O <=> 1,2-Diacyl-sn-glycerol + sn-Glycerol 3-phosphate (R02027, EC 3.1.4.3). Catalysed by phospholipase C: U0042_04640.
Phosphatidylglycerol => Cardiolipin. 2 Phosphatidylglycerol <=> Cardiolipin + Glycerol (R07390, EC 2.7.8.-). Catalysed by cardiolipin synthase A/B: cls (U0042_09120), clsB (U0042_21260).

## Modules complete in this genome
Phosphatidylethanolamine (PE) biosynthesis, PA => PS => PE (M00093)
